Gluconeogenesis in Bergeyella cardium

Class: Carbohydrate biosynthesis. Proteins placed by automatic annotation (unreviewed entries).

Member: glucose-6-phosphate isomerase (EC 5.3.1.9). Genes: pgi (DBX24_03060, A0A6P1QS17)
  alpha-D-glucose 6-phosphate = beta-D-fructose 6-phosphate [RHEA:11816]
Member: triose-phosphate isomerase (EC 5.3.1.1). Genes: tpiA (DBX24_05305, A0A6P1QUI0)
  D-glyceraldehyde 3-phosphate = dihydroxyacetone phosphate [RHEA:18585]
Member: phosphoenolpyruvate carboxykinase (ATP) (EC 4.1.1.49). Genes: pckA (DBX24_03810, A0A6P1QVM2)
  oxaloacetate + ATP = phosphoenolpyruvate + ADP + CO2 [RHEA:18617]
